Carbapenem biosynthesis - Vibrio astriarenae
KEGG pathway vas00332
Organism: Vibrio astriarenae (Prokaryotes > Bacteria > other Gammaproteobacteria > Vibrio)
Genes are placed on KEGG's reference pathway by orthology. The organism may not use every step.
Class: Metabolism > Biosynthesis of other secondary metabolites

## Reactions
* L-Glutamate => L-Glutamyl 5-phosphate. ATP + L-Glutamate <=> ADP + L-Glutamyl 5-phosphate (R00239, EC 2.7.2.11). Catalysed by glutamate 5-kinase: proB (GT360_10975).
* L-Glutamyl 5-phosphate => L-Glutamate 5-semialdehyde. L-Glutamate 5-semialdehyde + Orthophosphate + NADP+ <=> L-Glutamyl 5-phosphate + NADPH + H+ (R03313, EC 1.2.1.41). Catalysed by glutamate-5-semialdehyde dehydrogenase: GT360_10970.
